Biosynthesis of unsaturated fatty acids - Rugositalea oryzae
KEGG pathway rhz01040
Organism: Rugositalea oryzae (Prokaryotes > Bacteria > Alphaproteobacteria > Rugositalea)
The steps and any description are KEGG's general ones. This genome's genes are matched to them by orthology.
Class: Metabolism > Lipid metabolism

Reactions
- Palmitoyl-CoA => Hexadecanoic acid. Palmitoyl-CoA + H2O <=> CoA + Hexadecanoic acid (R01274, EC 3.1.2.2, 3.1.2.20, 3.1.2.-). Catalysed by acyl-CoA thioesterase I: RHPLAN_04930, RHPLAN_64620; acyl-CoA thioesterase II: RHPLAN_02060; acyl-CoA thioesterase: RHPLAN_19510, RHPLAN_52100.
